A KEGG organism pathway
Organism: Candidatus Micrarchaeum sp. A_DKE (Prokaryotes > Archaea > Microcaldota > Micrarchaeum)
Genes are placed on KEGG's reference pathway by orthology. The organism may not use every step.
Only part of this genome's gene assignments is listed here.

## Genes
- Micr_00369: thiamine biosynthesis protein ThiI [K03151; EC 2.8.1.4]

This pathway is Sulfur relay system - Candidatus Micrarchaeum sp. A_DKE.
KEGG pathway miy04122
Class: Genetic Information Processing > Folding, sorting and degradation

Ubiquitin and ubiquitin-like proteins (Ubls) are signalling messengers that control many cellular functions, such as cell proliferation, apoptosis, and DNA repair. It is suggested that Ub-protein modification evolved from prokaryotic sulfurtransfer systems. Molybdenum cofactor (Moco) and thiamin are sulfur-containing cofactors whose biosynthesis includes a key sulfur transfer step that uses unique sulfur carrier proteins, MoaD and ThiS. Ubiquitin, MoaD, and ThiS are all structurally related proteins whose C-termini are activated through adenylation by homologous E1-like enzymes. s2T biosynthesis may share similar chemistry with Moco and thiamin synthesis. In Saccharomyces cerevisiae, Urm1 and Uba4 function as part of a ubl protein conjugation system, though they have sequence homology to bacterial sulfur-transfer enzymes and the ability to function in sulfur transfer.
